A KEGG organism pathway
Organism: Camelus bactrianus (Bactrian camel) (Eukaryotes > Animals > Mammals > Artiodactyla)
Derived from the reference map by orthology, which does not show that the pathway is active here.

Interactions and regulation (reference wiring, genes placed by orthology):
Key: -> activation, -| inhibition, => induced expression, =| repressed expression, --- binding, -+- dissociation, ..> indirect effect, -/- lost interaction, ... state change.
[Protein]-N(epsilon)-(carboxymethyl)lysine/[Protein]-N(epsilon)-(carboxyethyl)lysine/[Protein]-pyrraline -> OLR1; AGER
AGER -> Hydrogen peroxide/Superoxide (indirect effect)
AGER -> the complex of RAC1 + NOX1/CYBB + CYBA + NCF1 + NCF2 + NCF4 (indirect effect)
the complex of RAC1 + NOX1/CYBB + CYBA + NCF1 + NCF2 + NCF4 -> Hydrogen peroxide/Superoxide
Hydrogen peroxide/Superoxide -> SRC (indirect effect)
SRC -> RAC1; CDC42; HRAS/KRAS/NRAS
SRC -> JAK2 (indirect effect)
JAK2 -> STAT3 (phosphorylation)
HRAS/KRAS/NRAS -> MAPK1/MAPK3; MAPK13 group (MAPK13, MAPK14, MAPK12, MAPK11)
MAPK13 group -> NFKB1/RELA (indirect effect)
NFKB1/RELA =| NOS3; BCL2
NFKB1/RELA -> SELE; SELP; ICAM1; VCAM1; CCL2; CXCL8; MMP1/MMP3/MMP9; FAS; IL1B; IL6; TNF
MAPK1/MAPK3 -> NFKB1/RELA (indirect effect)
CDC42 -> MAP2K4/MAP2K7; MAP2K3/MAP2K6
MAP2K3/MAP2K6 -> MAPK13 group (phosphorylation)
MAP2K4/MAP2K7 -> MAPK9/MAPK8/MAPK10 (phosphorylation)
MAPK9/MAPK8/MAPK10 -> FOS/JUN (phosphorylation)
FOS/JUN => CCL2; ICAM1; CXCL8
RAC1 -> MAP2K4/MAP2K7; MAP2K3/MAP2K6
OLR1 -> ROCK2
OLR1 --- ARHGEF1
OLR1 -> MAPK9/MAPK8/MAPK10; PRKCA; the complex of RAC1 + NOX1/CYBB + CYBA + NCF1 + NCF2 + NCF4 (indirect effect)
ARHGEF1 -> MMP1; RHOA
MMP1 -> RHOA
RHOA -> ROCK2
ROCK2 -| NOS3 (phosphorylation)
PRKCA -> POU2F2/POU2F3/POU2F1 (indirect effect)
POU2F2/POU2F3/POU2F1 => OLR1; CD40; CD40LG
POU2F2/POU2F3/POU2F1 =| CYP1A1 group (CYP1A1, 105064824 [CYP2J], 105064834 [CYP2J], 105064844 [CYP2J], 105064851 [CYP2J], 105065015 [CYP2J])
MAPK9/MAPK8/MAPK10 -| SOD2 (indirect effect)
PIK3CA group (PIK3CA, PIK3CB, PIK3CD, PIK3R1, PIK3R3, PIK3R2) -> Phosphatidylinositol-3,4,5-trisphosphate
Phosphatidylinositol-3,4,5-trisphosphate -> AKT2/AKT1/AKT3
AKT2/AKT1/AKT3 -> BCL2L1; BCL2
AKT2/AKT1/AKT3 -> NOS3 (phosphorylation)
AKT2/AKT1/AKT3 -| BAX; BAD (phosphorylation)
HSPD1 group (HSPD1, HSPA6, HSPA1A, HSPA1B, HSPA1L, HSPA8, HSPA2, HSPA4, HSP90AA1, HSP90AB1, HSP90B1) -> TLR2
TLR2 -> the complex of MYD88 + TIRAP
NCF1 -> Hydrogen peroxide/Superoxide (indirect effect)
LBP --- CD14
CD14 -> TLR4
TLR4 -> the complex of MYD88 + TIRAP; TICAM2
TICAM2 -> TICAM1
TICAM1 -> the complex of TRAF3 + MIB2/MIB1
the complex of TRAF3 + MIB2/MIB1 -> TANK
TANK -> the complex of TBK1 + IKBKE
the complex of TBK1 + IKBKE -> IRF7; IRF3 (phosphorylation)
IRF7 => IFNB1 group (IFNB1, 105061875 [IFNA], 105061876 [IFNA], 105061880 [IFNA], 105061913 [IFNA], 105082393 [IFNA])
IRF3 => IFNB1 group
LY96 --- TLR4
MYD88 -> the complex of IRAK1 + TRAF6 + IRAK4
TRAF6 -> the complex of MAP3K7 + TAB1 + TAB2
MAP3K7 -> CHUK/IKBKB/IKBKG; MAP2K3/MAP2K6; MAP2K4/MAP2K7 (phosphorylation)
CHUK/IKBKB/IKBKG phosphorylates NFKBIA
NFKB1/RELA => SELE; SELP; ICAM1; VCAM1; CCL2; CXCL8; MMP1/MMP3/MMP9; FAS; IL1B; IL6; TNF
105062382 [CD36]/105062383 [CD36] --- LYN
LYN -> PTK2; VAV3/VAV2/VAV1
VAV3/VAV2/VAV1 -> RAC1
RAC1 -> the complex of NOX1/CYBB + CYBA + NCF1 + NCF2 + NCF4
the complex of PPARG + RXRA group (RXRA, RXRB, RXRG, 105068615 [RXRA]) => 105062382 [CD36]/105062383 [CD36]; PPARG
TLR2/TLR4/TLR6 -> the complex of MYD88 + TIRAP
TLR2/TLR4/TLR6 -> MAPK1/MAPK3 (indirect effect)
MAPK1/MAPK3 -> RAP1A/RAP1B (indirect effect)
RAP1A/RAP1B -> RAC1
OLR1 -> the complex of NOX1/CYBB + CYBA + NCF1 + NCF2 + NCF4 (indirect effect)
CYBA -> Hydrogen peroxide/Superoxide
Hydrogen peroxide/Superoxide -> NFKB1/RELA (indirect effect)
NFKB1/RELA => CCL5; 105064291 [CCL3]/105064292 [CCL3]; 105080430 [CXCL1_2_3]; IL12A/IL12B; NLRP3; IL18; OLR1
MYD88 -> the complex of IRAK1 + TRAF6 + IRAK4
Calcium cation -> CAMK2D group (CAMK2D, CAMK2A, CAMK2G, CAMK2B)
CAMK2D group -> Hydrogen peroxide (indirect effect)
TRAF6 -> the complex of MAP3K7 + TAB1 + TAB2
the complex of MAP3K7 + TAB1 + TAB2 -> CHUK/IKBKB/IKBKG (phosphorylation)
NFKBIA -+- NFKB1/RELA
HSPA5 -| ATF6; EIF2AK3; ERN1
ERN1 -> TRAF2
TRAF2 -> MAP3K7; MAP3K5; XBP1
MAP3K5 -> MAPK9/MAPK8/MAPK10 (phosphorylation)
MAP3K7 -> NFKB1/RELA (indirect effect)
EIF2AK3 -> EIF2S1
EIF2S1 -> ATF4
ATF4 => DDIT3
DDIT3 => ERO1A
ERO1A -> ITPR1 (indirect effect)
NLRP3 --- 105082774 [PYCARD]
105082774 [PYCARD] --- CASP1
CASP1 -> CASP1
CASP1 -> IL1B; IL18
TNFSF10 -> 105068968 [TNFRSF10A_B]/105069037 [TNFRSF10A_B]
105068968 [TNFRSF10A_B]/105069037 [TNFRSF10A_B] -> CASP8 (indirect effect)
CASP8 -> BID; CASP6; CASP3; CASP7
VLDLR -> PIK3CA group
Phosphatidylinositol-3,4,5-trisphosphate -> PDPK1; PLCB3 group (PLCB3, PLCB2, PLCB4, PLCB1, PLCG1)
PLCB3 group -> D-myo-Inositol 1,4,5-trisphosphate
PDPK1 -> AKT2/AKT1/AKT3
AKT2/AKT1/AKT3 -| GSK3B (phosphorylation)
GSK3B -| NFATC1/NFATC2/NFATC3 (phosphorylation)
Calcium cation --- CALM3 group (CALM3, CALML4, CALML6, CALM2, CALM1, 105074723 [CALM])
CALM3 group -> PPP3CA/PPP3CC/PPP3CB
PPP3CA/PPP3CC/PPP3CB -> NFATC1/NFATC2/NFATC3 (dephosphorylation)
TNF -> TNFRSF1A
TNFRSF1A -> CASP8 (indirect effect)
FASLG -> FAS
FAS -> CASP8 (indirect effect)
OLR1 -| BCL2 (indirect effect)
OLR1 => BAX (indirect effect)
BCL2 -| BAX
CYCS/105065989 [CYC] -> CASP9
CYCS/105065989 [CYC] --- APAF1
CASP9 -> CASP6; CASP3; CASP7

Genes:
PIK3CA (105063312): LOW QUALITY PROTEIN: phosphatidylinositol 4,5-bisphosphate 3-kinase catalytic subunit alpha isoform [K00922; EC 2.7.1.153]
PIK3CB (105066839): LOW QUALITY PROTEIN: phosphatidylinositol 4,5-bisphosphate 3-kinase catalytic subunit beta isoform [K00922; EC 2.7.1.153]
PIK3CD (105071167): LOW QUALITY PROTEIN: phosphatidylinositol 4,5-bisphosphate 3-kinase catalytic subunit delta isoform [K00922; EC 2.7.1.153]
PLCG1 (105071939): 1-phosphatidylinositol 4,5-bisphosphate phosphodiesterase gamma-1 [K01116; EC 3.1.4.11]
CASP1 (105067586): caspase-1 [K01370; EC 3.4.22.36]
MMP1 (105067595): interstitial collagenase [K01388; EC 3.4.24.7]
MMP3 (105067594): stromelysin-1 [K01394; EC 3.4.24.17]
MMP9 (105071885): matrix metalloproteinase-9 [K01403; EC 3.4.24.35]
APAF1 (105075026): apoptotic protease-activating factor 1 [K02084]
BAD (105070634): bcl2-associated agonist of cell death isoform X1 [K02158]
BAX (105062612): apoptosis regulator BAX isoform X1 [K02159]
BCL2 (105073903): LOW QUALITY PROTEIN: apoptosis regulator Bcl-2 [K02161]
CALM3 (105062547): calmodulin [K02183]
CALML4 (105069522): calmodulin-like protein 4 [K02183]
CALML6 (105071194): LOW QUALITY PROTEIN: calmodulin-like protein 6 [K02183]
105074723: calmodulin-like [K02183]
CALM2 (105079032): calmodulin [K02183]
CALM1 (105079857): calmodulin [K02183]
CASP3 (105067685): caspase-3 [K02187; EC 3.4.22.56]
NFKB1 (105067913): nuclear factor NF-kappa-B p105 subunit isoform X1 [K02580]
PIK3R1 (105064416): phosphatidylinositol 3-kinase regulatory subunit alpha [K02649]
PIK3R3 (105065663): phosphatidylinositol 3-kinase regulatory subunit gamma [K02649]
PIK3R2 (105082679): phosphatidylinositol 3-kinase regulatory subunit beta [K02649]
PRKCA (105063941): protein kinase C alpha type [K02677; EC 2.7.11.13]
HRAS (105069943): GTPase HRas isoform X1 [K02833]
GSK3B (105081598): glycogen synthase kinase-3 beta isoform X1 [K03083; EC 2.7.11.26]
TNF (105074074): tumor necrosis factor [K03156]
TNFRSF1A (105071112): tumor necrosis factor receptor superfamily member 1A [K03158]
CD40 (105071882): tumor necrosis factor receptor superfamily member 5 isoform X1 [K03160]
CD40LG (105067053): CD40 ligand [K03161]
TRAF2 (105068625): TNF receptor-associated factor 2 [K03173; EC 2.3.2.27]
TRAF3 (105079948): TNF receptor-associated factor 3 isoform X1 [K03174]
TRAF6 (105076500): TNF receptor-associated factor 6 [K03175; EC 2.3.2.27]
EIF2S1 (105074689): eukaryotic translation initiation factor 2 subunit 1 [K03237]
HSPA6 (105068023): heat shock 70 kDa protein 6 [K03283]
HSPA1A (105074047): heat shock 70 kDa protein 1B-like [K03283]
HSPA1B (105074048): LOW QUALITY PROTEIN: heat shock 70 kDa protein 1A/1B [K03283]
HSPA1L (105074049): heat shock 70 kDa protein 1-like [K03283]
HSPA8 (105078638): LOW QUALITY PROTEIN: heat shock cognate 71 kDa protein [K03283]
HSPD1 (105082327): 60 kDa heat shock protein, mitochondrial [K04077; EC 5.6.1.7]
HSP90AA1 (105079942): heat shock protein HSP 90-alpha [K04079]
HSP90AB1 (105083823): heat shock protein HSP 90-beta [K04079]
PPP3CA (105067906): serine/threonine-protein phosphatase 2B catalytic subunit alpha isoform [K04348; EC 3.1.3.16]
PPP3CC (105068979): serine/threonine-protein phosphatase 2B catalytic subunit gamma isoform isoform X1 [K04348; EC 3.1.3.16]
PPP3CB (105075369): serine/threonine-protein phosphatase 2B catalytic subunit beta isoform isoform X1 [K04348; EC 3.1.3.16]
RAP1A (105063692): ras-related protein Rap-1A [K04353]
MAPK1 (105069349): mitogen-activated protein kinase 1 [K04371; EC 2.7.11.24]
MAPK3 (105082839): mitogen-activated protein kinase 3 [K04371; EC 2.7.11.24]
ATF4 (105073101): cyclic AMP-dependent transcription factor ATF-4 [K04374]
FOS (105075289): proto-oncogene c-Fos [K04379]
FASLG (105070302): tumor necrosis factor ligand superfamily member 6 isoform X1 [K04389]
FAS (105081852): tumor necrosis factor receptor superfamily member 6 isoform X1 [K04390]
CD14 (105082208): monocyte differentiation antigen CD14 [K04391]
RAC1 (105077365): ras-related C3 botulinum toxin substrate 1 [K04392]
CDC42 (105070875): cell division control protein 42 homolog isoform X1 [K04393]
CASP6 (105067953): caspase-6 [K04396; EC 3.4.22.59]
CASP7 (105080743): caspase-7 [K04397; EC 3.4.22.60]
CASP8 (105082299): caspase-8 isoform X1 [K04398; EC 3.4.22.61]
CASP9 (105070945): caspase-9 [K04399; EC 3.4.22.62]
TAB1 (105073104): TGF-beta-activated kinase 1 and MAP3K7-binding protein 1 [K04403]
TAB2 (105077308): TGF-beta-activated kinase 1 and MAP3K7-binding protein 2 [K04404]
MAP3K5 (105077264): mitogen-activated protein kinase kinase kinase 5 [K04426; EC 2.7.11.25]
MAP3K7 (105064109): mitogen-activated protein kinase kinase kinase 7 isoform X1 [K04427; EC 2.7.11.25]
MAP2K4 (105077599): dual specificity mitogen-activated protein kinase kinase 4 [K04430; EC 2.7.12.2]
MAP2K7 (105078286): dual specificity mitogen-activated protein kinase kinase 7 [K04431; EC 2.7.12.2]
MAP2K3 (105084150): dual specificity mitogen-activated protein kinase kinase 3 [K04432; EC 2.7.12.2]
MAP2K6 (105063918): dual specificity mitogen-activated protein kinase kinase 6 isoform X1 [K04433; EC 2.7.12.2]
MAPK9 (105062001): mitogen-activated protein kinase 9 isoform X1 [K04440; EC 2.7.11.24]
MAPK8 (105075609): mitogen-activated protein kinase 8 isoform X1 [K04440; EC 2.7.11.24]
MAPK10 (105077723): mitogen-activated protein kinase 10 isoform X1 [K04440; EC 2.7.11.24]
MAPK13 (105064175): mitogen-activated protein kinase 13 [K04441; EC 2.7.11.24]
MAPK14 (105064176): mitogen-activated protein kinase 14 isoform X1 [K04441; EC 2.7.11.24]
MAPK12 (105070806): mitogen-activated protein kinase 12 isoform X1 [K04441; EC 2.7.11.24]
MAPK11 (105070807): mitogen-activated protein kinase 11 [K04441; EC 2.7.11.24]
NFATC1 (105069046): nuclear factor of activated T-cells, cytoplasmic 1 [K04446]
JAK2 (105079173): tyrosine-protein kinase JAK2 [K04447; EC 2.7.10.2]
JUN (105071674): transcription factor AP-1 [K04448]
TP53 (105077515): cellular tumor antigen p53 [K04451]
DDIT3 (105062127): DNA damage-inducible transcript 3 protein [K04452]
AKT2 (105062855): RAC-beta serine/threonine-protein kinase [K04456; EC 2.7.11.1]
AKT1 (105079975): RAC-alpha serine/threonine-protein kinase [K04456; EC 2.7.11.1]
AKT3 (105083596): RAC-gamma serine/threonine-protein kinase [K04456; EC 2.7.11.1]
CHUK (105081887): inhibitor of nuclear factor kappa-B kinase subunit alpha [K04467; EC 2.7.11.10]
RHOA (105080261): transforming protein RhoA [K04513]
CAMK2D (105067142): calcium/calmodulin-dependent protein kinase type II subunit delta [K04515; EC 2.7.11.17]
CAMK2A (105074295): calcium/calmodulin-dependent protein kinase type II subunit alpha isoform X1 [K04515; EC 2.7.11.17]
CAMK2G (105075360): calcium/calmodulin-dependent protein kinase type II subunit gamma [K04515; EC 2.7.11.17]
CAMK2B (105080692): calcium/calmodulin-dependent protein kinase type II subunit beta [K04515; EC 2.7.11.17]
IL1B (105072137): interleukin-1 beta [K04519]
SOD2 (105077361): superoxide dismutase [Mn], mitochondrial [K04564; EC 1.15.1.1]
BCL2L1 (105073585): bcl-2-like protein 1 [K04570]
STAT3 (105080116): signal transducer and activator of transcription 3 [K04692]
TNFSF10 (105063300): tumor necrosis factor ligand superfamily member 10 [K04721]
105068968: tumor necrosis factor receptor superfamily member 10A-like isoform X1 [K04722]
105069037: tumor necrosis factor receptor superfamily member 10A-like [K04722]
BID (105076073): BH3-interacting domain death agonist isoform X1 [K04726]
MYD88 (105061728): myeloid differentiation primary response protein MyD88 isoform X1 [K04729]
IRAK1 (105076069): interleukin-1 receptor-associated kinase 1 [K04730; EC 2.7.11.1]
IRAK4 (105081383): interleukin-1 receptor-associated kinase 4 isoform X1 [K04733; EC 2.7.11.1]
NFKBIA (105079152): NF-kappa-B inhibitor alpha [K04734]
RELA (105070689): transcription factor p65 [K04735]
ITPR1 (105074761): LOW QUALITY PROTEIN: inositol 1,4,5-trisphosphate receptor type 1 [K04958]
LBP (105073481): lipopolysaccharide-binding protein [K05399]
LY96 (105066195): lymphocyte antigen 96 [K05400]
TIRAP (105074212): toll-interleukin 1 receptor (TIR) domain-containing adaptor protein [K05403]
IL6 (105079801): interleukin-6 [K05405]
IL12A (105066646): interleukin-12 subunit alpha [K05406]
105064291: regakine-1-like [K05408]
105064292: C-C motif chemokine 3-like [K05408]
TICAM2 (105082043): TRIF-related adaptor molecule [K05409]
TBK1 (105081359): serine/threonine-protein kinase TBK1 isoform X1 [K05410; EC 2.7.11.10]
IRF3 (105062642): interferon regulatory factor 3 [K05411]
105061875: interferon alpha [K05414]
105061876: interferon alpha [K05414]
105061880: interferon alpha [K05414]
105061913: interferon alpha [K05414]
105082393: interferon alpha [K05414]
IFNB1 (105061881): interferon beta [K05415]
IL12B (105065241): interleukin-12 subunit beta [K05425]
IL18 (105080059): interleukin 18 [K05482]
105080430: growth-regulated alpha protein-like [K05505]
NFE2L2 (105073466): nuclear factor erythroid 2-related factor 2 [K05638]
ABCA1 (105067419): ATP-binding cassette sub-family A member 1 [K05641]
ABCG1 (105078044): ATP-binding cassette sub-family G member 1 [K05679]
SRC (105073493): proto-oncogene tyrosine-protein kinase Src [K05704; EC 2.7.10.2]
PTK2 (105074777): focal adhesion kinase 1 [K05725; EC 2.7.10.2]
VAV3 (105061708): guanine nucleotide exchange factor VAV [K05730]
VAV2 (105068613): guanine nucleotide exchange factor VAV [K05730]
VAV1 (105078399): guanine nucleotide exchange factor VAV [K05730]
TICAM1 (105078232): TIR domain-containing adapter molecule 1 [K05842]
LYN (105081485): tyrosine-protein kinase Lyn [K05854; EC 2.7.10.2]
PLCB3 (105070632): 1-phosphatidylinositol 4,5-bisphosphate phosphodiesterase beta-3 [K05858; EC 3.1.4.11]
PLCB2 (105077045): 1-phosphatidylinositol 4,5-bisphosphate phosphodiesterase beta-2 [K05858; EC 3.1.4.11]
PLCB4 (105082996): 1-phosphatidylinositol 4,5-bisphosphate phosphodiesterase beta-4 [K05858; EC 3.1.4.11]
PLCB1 (105082997): 1-phosphatidylinositol 4,5-bisphosphate phosphodiesterase beta-1 isoform X1 [K05858; EC 3.1.4.11]
105062382: platelet glycoprotein 4-like [K06259]
105062383: platelet glycoprotein 4 [K06259]
PDPK1 (105064838): 3-phosphoinositide-dependent protein kinase 1 [K06276; EC 2.7.11.1]
ICAM1 (105068375): intercellular adhesion molecule 1 [K06490]
SELE (105068079): E-selectin [K06494]
SELP (105068077): P-selectin isoform X1 [K06496]
VCAM1 (105065360): vascular cell adhesion protein 1 [K06527]
IKBKB (105071245): inhibitor of nuclear factor kappa-B kinase subunit beta [K07209; EC 2.7.11.10]
IKBKG (105076053): NF-kappa-B essential modulator [K07210]
IKBKG (105076396): inhibitor of nuclear factor kappa-B kinase subunit gamma [K07210]
IKBKE (105075432): inhibitor of nuclear factor kappa-B kinase subunit epsilon [K07211; EC 2.7.11.10]
CYP1A1 (105069192): cytochrome P450 1A1 [K07408; EC 1.14.14.1]
105064824: cytochrome P450 2J2-like [K07418; EC 1.14.14.1, 1.14.14.73, 1.14.14.74, 1.14.14.75]
105064834: cytochrome P450 2J2-like [K07418; EC 1.14.14.1, 1.14.14.73, 1.14.14.74, 1.14.14.75]
105064844: cytochrome P450 2J2 [K07418; EC 1.14.14.1, 1.14.14.73, 1.14.14.74, 1.14.14.75]
105064851: cytochrome P450 2J2-like isoform X1 [K07418; EC 1.14.14.1, 1.14.14.73, 1.14.14.74, 1.14.14.75]
105065015: cytochrome P450 2J2-like [K07418; EC 1.14.14.1, 1.14.14.73, 1.14.14.74, 1.14.14.75]
KRAS (105062297): GTPase KRas [K07827]
NRAS (105079555): GTPase NRas [K07828]
RAP1B (105081341): ras-related protein Rap-1b [K07836]
NOX1 (105080637): NADPH oxidase 1 [K08008]
CYBA (105079445): cytochrome b-245 light chain [K08009]
NCF2 (105068954): neutrophil cytosol factor 2 [K08010]
NCF1 (105082742): neutrophil cytosol factor 1 [K08011]
NCF4 (105073164): neutrophil cytosol factor 4 [K08012]
RXRA (105068579): retinoic acid receptor RXR-alpha [K08524]
105068615: uncharacterized protein LOC105068615 [K08524]
RXRB (105064232): retinoic acid receptor RXR-beta [K08525]
RXRG (105068045): retinoic acid receptor RXR-gamma isoform X1 [K08526]
PPARG (105067470): peroxisome proliferator-activated receptor gamma isoform X1 [K08530]
105065989: cytochrome c [K08738]
CYCS (105079817): cytochrome c [K08738]
APOA1 (105067841): apolipoprotein A-I [K08757]
APOA4 (105067842): apolipoprotein A-IV [K08760]
OLR1 (105062203): oxidized low-density lipoprotein receptor 1 [K08763]
ERN1 (105063967): serine/threonine-protein kinase/endoribonuclease IRE1 [K08852; EC 2.7.11.1, 3.1.26.-]
EIF2AK3 (105072126): eukaryotic translation initiation factor 2-alpha kinase 3 isoform X1 [K08860; EC 2.7.11.1]
XBP1 (105066108): LOW QUALITY PROTEIN: X-box-binding protein 1 [K09027]
ATF6 (105068089): LOW QUALITY PROTEIN: cyclic AMP-dependent transcription factor ATF-6 alpha [K09054]
POU2F2 (105062459): POU domain, class 2, transcription factor 2 [K09364]
POU2F3 (105067772): POU domain, class 2, transcription factor 3 isoform X1 [K09364]
POU2F1 (105068056): POU domain, class 2, transcription factor 1 isoform X1 [K09364]
IRF7 (105069905): interferon regulatory factor 7 [K09447]
HSP90B1 (105081297): endoplasmin [K09487]
HSPA4 (105082116): heat shock 70 kDa protein 4 [K09489]
HSPA5 (105069906): 78 kDa glucose-regulated protein [K09490; EC 5.6.1.10]
CXCL8 (105080383): interleukin-8 [K10030]
TLR2 (105079727): toll-like receptor 2 isoform X1 [K10159]
TLR4 (105070721): LOW QUALITY PROTEIN: toll-like receptor 4 [K10160]
TLR6 (105074960): toll-like receptor 6 [K10169]
MIB2 (105071056): LOW QUALITY PROTEIN: E3 ubiquitin-protein ligase MIB2 [K10645; EC 2.3.2.27]
MIB1 (105071385): E3 ubiquitin-protein ligase MIB1 [K10645; EC 2.3.2.27]
ERO1A (105074731): ERO1-like protein alpha [K10950; EC 1.8.4.-]
ARHGEF1 (105062465): rho guanine nucleotide exchange factor 1 isoform X1 [K12330]
LDLR (105078333): low-density lipoprotein receptor isoform X1 [K12473]
CCL5 (105064286): C-C motif chemokine 5 [K12499]
TANK (105081945): TRAF family member-associated NF-kappa-B activator [K12650]
105082774: apoptosis-associated speck-like protein containing a CARD [K12799]
NLRP3 (105065218): NACHT, LRR and PYD domains-containing protein 3 isoform X1 [K12800]
NOS3 (105067010): nitric oxide synthase, endothelial [K13242; EC 1.14.13.39]
APOB (105062962): apolipoprotein B-100 [K14462]
CCL2 (105081283): C-C motif chemokine 2 [K14624]
NFATC2 (105071843): nuclear factor of activated T-cells, cytoplasmic 2 [K17332]
NFATC3 (105074856): nuclear factor of activated T-cells, cytoplasmic 3 [K17333]
ROCK2 (105076019): rho-associated protein kinase 2 isoform X1 [K17388; EC 2.7.11.39]
AGER (105074023): receptor for advanced glycosylation end products [K19722]
VLDLR (105079204): very low-density lipoprotein receptor [K20053]
CYBB (105072514): cytochrome b-245 heavy chain [K21421; EC 1.-.-.-]
HSPA2 (105074668): heat shock-related 70 kDa protein 2 [K26598]

Name of this pathway: Lipid and atherosclerosis - Camelus bactrianus (Bactrian camel)
KEGG pathway cbai05417
Class: Human Diseases > Cardiovascular disease

Atherosclerosis is a chronic inflammatory disease marked by a narrowing of the arteries from lipid-rich plaques present within the walls of arterial blood vessels. It represents the root cause of the majority of cardiovascular diseases (CVDs) and their complications, including conditions such as coronary artery disease, myocardial infarction and stroke.  An elevated level of low density lipoprotein (LDL) cholesterol constitutes a major risk factor for genesis of atherosclerosis. LDL can accumulate within the blood vessel wall and undergo modification by oxidation. Oxidized LDL (oxLDL) leads to endothelial dysfunction leading to expression of adhesion molecules and recruitment of monocyte in subendothelial space. The monocytes proliferate, differentiate into macrophages, and take up the lipoproteins, forming cholesterol-engorged "foam cells." With the time, the foam cells die, leaving a 'necrotic core' of crystalline cholesterol and cell debris. Smooth muscle cells proliferate and migrate into the region, laying down a protective cap over the lesion. Lectin-like oxidized low-density lipoprotein receptor-1 (LOX-1), which mediates the recognition and internalization of oxLDL, is involved in all of these events critical in the pathogenesis of atherosclerosis.
